Carbohydrates and related molecules in Actinoalloteichus hoggarensis DSM 45943
Subsystem of EMBL GEMs Actinoalloteichus hoggarensis DSM 45943, a genome-scale metabolic model of Actinoalloteichus hoggarensis DSM 45943. It holds 15 reactions and 8 genes.
The model file names no subsystems; reactions are grouped by the subsystem or pathway that their identifiers have in BiGG, VMH, KEGG or MetaCyc, so a group may be only a fragment of its pathway.

1. Alpha amylase (AAMYL_1), EC 3.2.1.1
   Starch -> Dextrin  (extracellular space)
   Genes: WP_093944505.1

2. Aldehyde dehydrogenase  propanal  NAD (ALDD3)
   H2O + NAD+ + Propanal -> 2 H+ + NADH + Propionate (n-C3:0)  (cytosol)
   Genes: WP_093943563.1

3. Aldehyde dehydrogenase  aminoacetaldehyde  NAD (ALDD31_1)
   H2O + NAD+ + Aminoacetaldehyde -> Glycine + H+ + NADH  (cytosol)
   Genes: WP_093943563.1

4. Arabinose reductase (ARABRr), EC 1.1.1.2, 1.1.1.21
   L-Arabinose + H+ + NADPH <-> NADP+ + L Arabinitol  (cytosol)
   Genes: WP_093942527.1

5. Beta glucosidase  cellobiose (BG_CELLB), EC 3.2.1.21, 3.2.1.74
   H2O + Cellobiose -> 2 D-Glucose  (extracellular space)
   Genes: WP_093940552.1

6. Beta glucosidase  methyl alpha D glucoside (BG_MADG), EC 3.2.1.21
   H2O + Alpha Methyl D glucoside -> D-Glucose + Methanol  (extracellular space)
   Genes: WP_093940552.1

7. Beta glucosidase (BG_MBDG), EC 3.2.1.21
   H2O + Beta Methylglucoside -> D-Glucose + Methanol  (extracellular space)
   Genes: WP_093940552.1

8. Glucarate dehydratase (GLCRD_1), EC 4.2.1.40
   D-Glucarate -> H2O + 5 Dehydro 4 deoxy D glucarate  (cytosol)
   Genes: WP_093942834.1

9. 5 dehydro 4 deoxyglucarate aldolase (GLCRAL_1), EC 4.1.2.20
   5 Dehydro 4 deoxy D glucarate -> Pyruvate + 2 Hydroxy 3 oxopropanoate  (cytosol)

10. 2 hydroxy 3 oxopropionate reductase  NAD (HOXPRx), EC 1.1.1, 1.1.1.60
   (R)-Glycerate + NAD+ <-> H+ + NADH + 2 Hydroxy 3 oxopropanoate  (cytosol)

11. Glyoxalate carboligase (GLXCBL), EC 4.1.1.47
   2 Glyoxylate + H+ -> CO2 + 2 Hydroxy 3 oxopropanoate  (cytosol)
   Genes: WP_093943836.1

12. Inositol catabolic reactions  lumped (INSCR)
   ATP + 2-Inosose -> ADP + Dihydroxyacetone phosphate + 2 H+ + Malonate semialdehyde  (cytosol)

13. Alpha N arabinofuranosidase (LAAF)
   3 H2O + Alpha L Arabinan -> 3 L-Arabinose  (extracellular space)
   Genes: WP_093940108.1

14. Salicin 6 phosphate glucohydrolase (S6PG), EC 3.2.1.86
   H2O + Salicin 6-phosphate -> D-Glucose 6-phosphate + 2 Hydroxymethyl phenol  (cytosol)
   Genes: WP_093940552.1

15. Tartrate decarboxylase (TARTDC), EC 4.1.1.73
   H+ + L-tartrate -> CO2 + (R)-Glycerate  (cytosol)
   Genes: WP_093942541.1